Organism: Musa acuminata
Source: BananaCyc enzyme list, placed on PMN pathways by enzyme name (computationally predicted pathway/genome database)

Reactions in order:
1. β-D-fructofuranose 6-phosphate <=> α-D-glucose 6-phosphate (EC 5.3.1.9)
   enzyme: glucose-6-phosphate isomerase, encoded by MA10_G24940, MA10_G28640, MA07_G08070, MA09_G14520
2. D-glucopyranose 6-phosphate <=> α-D-glucopyranose 1-phosphate (EC 5.4.2.2)
   enzyme: phosphoglucomutase, encoded by MA10_G11490, MA11_G00560, MA02_G01560, MA02_G08630, MA08_G15070, MA08_G31340
3. H+ + α-D-glucopyranose 1-phosphate + ATP => ADP-α-D-glucose + diphosphate (EC 2.7.7.27)
   enzyme: glucose-1-phosphate adenylyltransferase, encoded by MA01_G05380, MA06_G28940, MA03_G22640, MA04_G02930, MA04_G10600, MA09_G06650, MA01_G00130
4. ADP-α-D-glucose + a (1→4)-α-D-glucan => ADP + a (1→4)-α-D-glucan (EC 2.4.1.21)
   enzyme: glycogen synthase, encoded by MA11_G17040, MA01_G17750, MA06_G25980, MA03_G16630, MA03_G03110, MA08_G28160, MA05_G00630
5. a (1→4)-α-D-glucan => a (1,6)-α-D-glucosyl-(1,4)-α-glucan (EC 2.4.1.18)
   enzyme: 1,4-alpha-glucan branching enzyme, encoded by MA05_G18630, MA05_G18640, MA05_G18650, MA06_G09160, MA06_G09170, MA06_G15040, MA06_G25390, MA04_G04720
6. n (1,6)-α-D-glucosyl-(1,4)-α-glucan + n H2O => n maltooligosaccharide + n (1,6)-α-D-glucosyl-(1,4)-α-glucan (EC 3.2.1.68)
   enzyme: Isoamylase, encoded by MA06_G17710, MA09_G13520, MA09_G14380
7. n (1,6)-α-D-glucosyl-(1,4)-α-glucan => n amylopectin (location: chloroplast stroma)
   no enzyme is linked to this step in the database
8. ADP-α-D-glucose + n (1→4)-α-D-glucan => ADP + n α-amylose (EC 2.4.1.242)
   no enzyme is linked to this step in the database
   follows step 4
9. n α-amylose => n amylopectin (EC 2.4.1.18)
   no enzyme is linked to this step in the database
10. n amylopectin + α-amylose => n starch
   no enzyme is linked to this step in the database
   follows step 8, 7

Genes (35): MA10_G24940, MA10_G28640, MA07_G08070, MA09_G14520, MA10_G11490, MA11_G00560, MA02_G01560, MA02_G08630, MA08_G15070, MA08_G31340, MA01_G05380, MA06_G28940, MA03_G22640, MA04_G02930, MA04_G10600, MA09_G06650, MA01_G00130, MA11_G17040, MA01_G17750, MA06_G25980, MA03_G16630, MA03_G03110, MA08_G28160, MA05_G00630, MA05_G18630, MA05_G18640, MA05_G18650, MA06_G09160, MA06_G09170, MA06_G15040, MA06_G25390, MA04_G04720, MA06_G17710, MA09_G13520, MA09_G14380

Pathway name: starch biosynthesis

Identifier: PWY-622
Pathway class: Glycogen and Starch Biosynthesis
Part of: superpathway of sucrose and starch metabolism I (non-photosynthetic tissue)
Linked pathways: 3-phospho-D-glycerate -> Calvin-Benson-Bassham cycle; β-D-fructofuranose 6-phosphate -> Calvin-Benson-Bassham cycle; starch -> starch degradation II
Expected taxonomic range: Rhodophyta; Cyanobacteriota; Viridiplantae
Evidence in the reference record: experimental
References: PMID 10929100, 18400487, 23393426, 18815382, 11208806, 21185717, 12239416

Summary (from the reference record of this pathway):
General Background Glycogen and starch, megadalton-sized glucose polymers, are the major reservoir of readily available energy and carbon compounds in most living organisms, ranging from archaea, eubacteria and yeasts, up to higher eukaryotes including plants and animals. Only parasites seem to lack enzymes for the metabolism of these compounds [PMID 12175798]. The linkages between the glucose units in glycogen are comprised of approximately 90% α-1,4 linkages, with the remainder being α-1,6 branch glucosyl linkages. The average chain length is about 12 to 14 glucose units. T he structure of starch in higher plants differs from that of glycogen in animals and bacteria in that amylopectin, a major component of starch, has a highly organized structure designated as tandem-cluster structure, in which the structural unit clusters are tandem-linked to form amylopectin molecules. The tandem-cluster structure of amylopectin is considered to be synthesized by concerted reactions catalyzed by three classes of enzymes, i.e. starch synthase, starch branching enzyme and starch debranching enzyme, each of which is composed of multiple isozymes having different contribution to the cluster structure. In contrast, it is generally accepted that glycogen can be synthesized by a single form of glycogen synthase and glycogen branching enzyme in animals and bacteria. Glycogen and starch synthases are classified in two large and distinct famillies: the mammalian and yeast enzymes utilize UDP-α-D-glucose as the glucosyl group donor (see glycogen biosynthesis), while bacterial and plant enzymes prefer ADP-α-D-glucose (see glycogen biosynthesis I (from ADP-D-Glucose) and starch biosynthesis). It has been reported that cyanobacteria synthesize glycogen while red algae produce floridean-starch with structure that is intermediate between starch and glycogen, and that green algae accumulate amylopectin-like polysaccharides. However, some cyanobacteria have distinct α-polyglucans (which were designated as semi-amylopectin), making them a transition point between glycogen and starch biosynthesis [PMID 15695453]. About This Pathway Starch is an α-glucan. Its counter part in animals is glycogen. There are two types of starch: amylose and amylopectin. Amylose contains up to several thousand α-glucosyl units linked almost exclusively in α(1->4) linkage with very few branches of α(1->6) linkage. Amylose accounts for 30% of starch. Amylopectin, on the other hand is a much more branched molecule and contains up to several million glucosyl residues. Amylopectin accounts for 70% of starch. Starch is synthesized in plastids, including chloroplasts in photosynthetic tissues and amyloplasts in non-photosynthetic tissues such as seeds, roots, and tubers. Starch synthesized in chloroplasts of photosynthetic tissues is degraded to hexoses during the dark period. The derived hexoses are exported to the cytosol and used in sucrose synthesis. But the majority of hexoses derived from starch degradation are converted to triose phosphate which is then transported to the cytosol for sucrose synthesis. Sucrose can be readily transported to non-photosynthetic tissues to support plant growth or for starch synthesis in amyloplasts. The starch biosynthesis pathway depicted here includes both chloroplast and amyloplast pathways. The starting point for chloroplast pathway is fructose-6-phosphate, a product of photosynthetic carbon fixation. The starting point for amyloplast pathway is glucose-1-phosphate, a product of sucrose degradation. Studies from potato, pea, and maize indicate that glucose-6-phosphate, in addition to glucose-1-phosphate, can be imported into the amyloplast and can serve as the starting point for starch biosynthesis [PMID 10929100].
